One subsystem of AGORA2 Corynebacterium ulcerans BR AD22, a genome-scale metabolic model of Corynebacterium ulcerans BR AD22, version 2.01: 19 reactions and 23 genes.

1. homoserine O-trans-acetylase, EC 2.3.1.31
   Acetyl-CoA + L-homoserine ⇌ O-Acetyl-L-homoserine + CoA  (cytosol)
   Genes: 945712.3.519.peg

2. O-acetylhomoserine (thiol)-lyase, EC 2.5.1.49
   O-Acetyl-L-homoserine + Hydrogen sulfide → Acetate + H+ + L-homocysteine  (cytosol)
   Genes: 945712.3.526.peg

3. O-Acetyl-L-homoserine acetate-lyase, EC 2.5.1.49
   O-Acetyl-L-homoserine + Reduced thioredoxin + thiosulfate(2-) ⇌ Acetate + H+ + L-homocysteine + Sulfite + Oxidized thioredoxin  (cytosol)
   Genes: CULC22_RS02560

4. cysteine synthase (Thiosulfate), EC 2.5.1.47
   O-Acetyl-L-serine + Reduced thioredoxin + thiosulfate(2-) ⇌ Acetate + L-cysteine + H+ + Sulfite + Oxidized thioredoxin  (cytosol)
   Genes: WP_013911043.1 or CULC22_RS09495 or CULC22_RS03360

5. 3-Mercaptopyruvate:Cyanide Sulfurtransferase, EC 2.8.1.2
   3-mercaptopyruvate + Sulfite → Pyruvate + thiosulfate(2-)  (cytosol)
   Genes: CULC22_RS00435 or CULC22_RS04910

6. L-methionine-S-oxide reductase, reversible, EC 1.8.4.13, 1.8.4.14
   L-Methionine Sulfoxide + Reduced thioredoxin ⇌ H2O + L-methionine + Oxidized thioredoxin  (cytosol)
   Genes: CULC22_RS11285

7. Methionine Adenosyltransferase, EC 2.5.1.6
   ATP + H2O + L-methionine → S-Adenosyl-L-methionine + phosphate + Diphosphate  (cytosol)
   Genes: CULC22_RS06255

8. S-adenosyl-L-methionine:myricetin O-methyltransferase
   S-Adenosyl-L-methionine + 3-O-Methylmyricetin ⇌ S-Adenosyl-L-homocysteine + H+ + 3,5-O-Dimethylmyricetin  (cytosol)
   Genes: WP_013911059.1

9. Adenosylhomocysteinase, EC 3.3.1.1
   S-Adenosyl-L-homocysteine + H2O ⇌ Adenosine + L-homocysteine  (cytosol)
   Genes: CULC22_RS02860 or WP_013910951.1

10. Cystathionine Beta-Synthase, EC 4.2.1.22
   L-homocysteine + L-serine → L-cystathionine + H2O  (cytosol)
   Genes: 945712.3.1947_5.peg or 945712.3.692_5.peg

11. Methionine Synthase, EC 2.1.1.13
   5-Methyltetrahydrofolate + L-homocysteine → H+ + L-methionine + 5,6,7,8-Tetrahydrofolate  (cytosol)
   Genes: 945712.3.1157.peg

12. S-adenosyl-L-methionine:S-adenosyl-L-methionine 3-amino-3-carboxypropyltransferase
   3 S-Adenosyl-L-methionine ⇌ 3 5-Methylthioadenosine + 4 H+ + Nicotianamine  (cytosol)
   Genes: WP_013911043.1 or CULC22_RS09495 or CULC22_RS03360

13. 3-Mercaptolactate:NAD+ Oxidoreductase, EC 1.1.1.27
   3-Mercaptolactate + NAD+ ⇌ H+ + 3-mercaptopyruvate + NADH  (cytosol)
   Genes: CULC22_RS01750 or WP_013912568.1 or CULC22_RS11280

14. 3-Mercaptopyruvate Sulfurtransferase, EC 2.8.1.2
   hydrogen cyanide + 3-mercaptopyruvate → H+ + Pyruvate + thiocyanate  (cytosol)
   Genes: CULC22_RS04910 or CULC22_RS00435

15. Serine acetyltransferase (EC 2.3.1.30)
   Acetyl-CoA + L-serine → O-Acetyl-L-serine + CoA  (cytosol)
   Genes: 945712.3.1948_1.peg

16. cysteine synthase, EC 2.5.1.47
   O-Acetyl-L-serine + Hydrogen sulfide → Acetate + L-cysteine + H+  (cytosol)
   Genes: 945712.3.1947_5.peg or 945712.3.692_5.peg

17. O-succinylhomoserine lyase (H2S), irreversible, EC 4.2.99.9
   Hydrogen sulfide + O-Succinyl-L-homoserine → H+ + L-homocysteine + Succinate  (cytosol)
   Genes: CULC22_RS02560

18. 2-keto-4-methylthiobutyrate transamination, EC 2.6.1.5, 2.6.1.57
   2-keto-4-methylthiobutyrate + L-glutamate → 2-Oxoglutarate + L-methionine  (cytosol)
   Genes: CULC22_RS03210

19. L-Serine Ammonia-Lyase Ec:4.3.1.17
   L-serine → Ammonium + Pyruvate  (cytosol)
   Genes: (CULC22_RS06430 or CULC22_RS02105) and (CULC22_RS02105 or CULC22_RS06430)

Subsystem: Methionine and cysteine metabolism